Organism: Solanum lycopersicum
Source: MapMan bin assignment (PLAZA 5.0)

Plastidial/nuclear pathway (4):
adc1 CPA LOC101267493 Solyc01g110440.5.1

Cytosolic pathway (3):
- LOC101255673 (ornithine decarboxylase-like)
- LOC101265415 (ornithine decarboxylase-like)
- ODC (ornithine decarboxylase)

MapMan bin: Polyamine metabolism > putrescine biosynthesis
Identifier: 8.1
Parent bin: Polyamine metabolism
Child terms with annotated genes: Polyamine metabolism > putrescine biosynthesis > plastidial/nuclear pathway (4); Polyamine metabolism > putrescine biosynthesis > cytosolic pathway (3)
